L-valine degradation in Emcibacter nanhaiensis

Class: Amino-acid degradation. Proteins placed by automatic annotation (unreviewed entries).

Member: 3-hydroxyisobutyrate dehydrogenase (EC 1.1.1.31). Genes: mmsB (FIV46_13540, A0A501PFX1)
  3-hydroxy-2-methylpropanoate + NAD(+) = 2-methyl-3-oxopropanoate + NADH + H(+) [RHEA:17681]
